# Trim5
Organism: Mus musculus (translated from human by orthology)
Identifier: E9PV98

Regulation collected from pathway and interaction resources:
Trim5 activates Trim5 [BioGRID, HINT, HPRD, IntAct, Lit-BM-17, SIGNOR; PMID 16254380, 16808955, 17543365, 18799578, 21734049, 11331580, 12878161, 16828831, 17156811, 18312418, 18799573, 22829933, 26212332, 30503508, 22493164]
Ube2d2 (Ubiquitin-conjugating enzyme E2 D2) activates Trim5 [HINT, Lit-BM-17, SIGNOR, SPIKE; PMID 12878161, 18312418, 19549727, 17145710]
Trim21 activates Trim5 [SIGNOR; PMID 18312418]
Foxp3 (Forkhead box protein P3) regulates transcription of Trim5 [HTRIdb; PMID 20554955]
Binding partners, no direction known: Trim34a [HINT, Lit-BM-17; PMID 16828831, 33961781, 22493164]; Trim34b [HINT, Lit-BM-17; PMID 16828831, 33961781, 22493164]; Trim6 [BioGRID, HINT, HPRD, Lit-BM-17; PMID 16775307, 11331580, 16828831]; Ube2d3 [HINT, Lit-BM-17, SPIKE; PMID 18799573, 26212332, 19549727]; Ube2k [HuRI, IntAct; PMID 32296183, 32814053]; Ube2n [HINT, InnateDB, Lit-BM-17; PMID 26212332, 30503508, 26101372, 19549727]